A KEGG organism pathway
Organism: Bordetella trematum (Prokaryotes > Bacteria > Betaproteobacteria > Bordetella)
The steps and any description are KEGG's general ones. This genome's genes are matched to them by orthology.
Only part of this genome's gene assignments is listed here.

## Reactions
  Chorismate => Anthranilate. Chorismate + L-Glutamine <=> Anthranilate + Pyruvate + L-Glutamate (R00986, EC 4.1.3.27). Catalysed by anthranilate synthase component I: trpE (SAMEA390648700951); anthranilate synthase component II: pabA (SAMEA390648700952).

Name of this pathway: Phenazine biosynthesis - Bordetella trematum
KEGG pathway btrm00405
Class: Metabolism > Biosynthesis of other secondary metabolites
